# Photosynthesis > photophosphorylation > photosystem II > assembly > thioredoxin (TRX-M)

Organism: Lotus japonicus
Source: MapMan bin assignment (PLAZA 5.0)

Genes assigned to this bin (4):
- Lj1g0017276
- Lj3g0012482
- Lj3g0020095
- Lj4g0011166

Identifier: 1.1.1.3.22
Parent bin: Photosynthesis > photophosphorylation > photosystem II > assembly
